glutathione-glutaredoxin redox reactions

Organism: Capsella grandiflora
Source: CgrandifloraCyc enzyme list, placed on PMN pathways by enzyme name (computationally predicted pathway/genome database)

Identifier: GLUT-REDOX-PWY
Pathway class: Reductant Biosynthesis
Evidence in the reference record: experimental

Summary (from the reference record of this pathway):
General background Thiols play several major roles in the cell; they help maintain the redox balance, keep a reduced environment, fight reactive oxygen and nitrogen species, and they are involved in the detoxification of many other toxins and stress-inducing factors (see glutathione-mediated detoxification ). In most organisms, the major thiol is the tripeptide glutathione (γ-Glu-Cys-Gly, known as GSH). Most of the glutathione pool is kept in its reduced form. For example, in E. coli, the ratio of reduced to oxidized glutathione is 200:1[PMID 11544348]. The functionality of GSH largely depends on its being in a reduced form. About this pathway Oxidative damage to proteins often results in the formation of mixed disulfides within the polypetides. A primary defense against this damage is mediated by the action of GSH-dependent thiol-disulfide oxidoreductases, also called thioltransferases and best known as glutaredoxins (Grx). These proteins reduce the protein disulfide groups back to their native form [PMID 9571241]. Functional glutaredoxins have been identified in poplar. In vitro assays have confirmed the ability of at least one poplar Grx to can transfer electrons to selected enzymes [PMID 12626113] and GSH and glutathione reductase are added to these reactions to maintain a pool of reduced glutaredoxin [PMID 14675753]. The glutaredoxins, which are oxidized during this process, are reduced back to active form with electrons that are donated by reduced GSH molecules. In this reaction, two molecules of the reduced form GSH are oxidized, condensing into the single molecule glutathione disulfide. The disulfide is reduced back into two individual GSH molecules by the action of the enzyme glutathione reductase. Protein structure determination experiments provide evidence that poplar Grx binds to GSH [PMID 12777768, 17460036]. Another redox cycle involving glutathione, which is found in eukaryotic organisms, is described in glutathione-peroxide redox reactions.

Reaction steps:
1. 2 glutathione + an oxidized glutaredoxin => glutathione disulfide + a reduced glutaredoxin (EC 1.8.4; PRODISULFREDUCT-A-RXN; spontaneous)
2. a protein with a disulfide bond + a reduced glutaredoxin => a protein with reduced L-cysteine residues + an oxidized glutaredoxin (EC 1.8.4; RXN0-7271)
   enzyme: glutaredoxin, encoded by Cagra.2117s0015, Cagra.4190s0014

Genes (2): Cagra.2117s0015, Cagra.4190s0014
